EMBL GEMs Clostridium carboxidivorans P7: Valine, leucine, and isoleucine metabolism
Organism: Clostridium carboxidivorans P7
15 reactions and 15 genes.
The model file names no subsystems; reactions are grouped by the subsystem or pathway that their identifiers have in BiGG, VMH, KEGG or MetaCyc, so a group may be only a fragment of its pathway.

reaction | equation | compartment | EC | gene rule | PMID
ACLS: Acetolactate synthase | H+ + 2 Pyruvate → (S)-2-Acetolactate + CO2 | cytosol | 2.2.1.6 | WP_007059931.1 or WP_007061396.1 or (WP_007060302.1 and WP_034826961.1) | -
KARA1: Ketol-acid reductoisomerase (2,3-dihydroxy-3-methylbutanoate) | (R)-2,3-Dihydroxy-3-methylbutanoate + NADP+ ⇌ (S)-2-Acetolactate + H+ + NADPH | cytosol | 1.1.1.86 | WP_007059936.1 or WP_007061397.1 | -
DHAD1: Dihydroxy-acid dehydratase (2,3-dihydroxy-3-methylbutanoate) | (R)-2,3-Dihydroxy-3-methylbutanoate → 3-Methyl-2-oxobutanoate + H2O | cytosol | 4.2.1.9 | WP_007060838.1 | -
IPPS: 2-isopropylmalate synthase | 3-Methyl-2-oxobutanoate + Acetyl-CoA + H2O → 3-Carboxy-3-hydroxy-4-methylpentanoate + CoA + H+ | cytosol | 2.3.3.13 | WP_007059935.1 | -
IPPMIb: 2-isopropylmalate hydratase | 2-Isopropylmaleate + H2O ⇌ 3-Carboxy-3-hydroxy-4-methylpentanoate | cytosol | 4.2.1.33 | WP_007059933.1 and WP_007059934.1 | -
VALTA: Valine transaminase | 2-Oxoglutarate + L-Valine ⇌ 3-Methyl-2-oxobutanoate + L-Glutamate | cytosol | 2.6.1.6 | WP_007059614.1 or WP_007064015.1 | -
ILETA: Isoleucine transaminase | 2-Oxoglutarate + L-Isoleucine ⇌ (S)-3-Methyl-2-oxopentanoate + L-Glutamate | cytosol | 2.6.1.42 | WP_007059614.1 or WP_007064015.1 | -
LEUTA: Leucine transaminase | 2-Oxoglutarate + L-Leucine ⇌ 4-Methyl-2-oxopentanoate + L-Glutamate | cytosol | 2.6.1.67 | WP_007059614.1 or WP_007064015.1 | -
IPMD: 3-isopropylmalate dehydrogenase | 3-Carboxy-2-hydroxy-4-methylpentanoate + NAD+ → 3-Carboxy-4-methyl-2-oxopentanoate + H+ + NADH | cytosol | 1.1.1.85 | WP_007059932.1 | -
OMCDC: 2-Oxo-4-methyl-3-carboxypentanoate decarboxylation | 3-Carboxy-4-methyl-2-oxopentanoate + H+ → 4-Methyl-2-oxopentanoate + CO2 | cytosol | 1.1.1.85 | none (spontaneous) | -
IPPMIa: 3-isopropylmalate dehydratase | 3-Carboxy-2-hydroxy-4-methylpentanoate ⇌ 2-Isopropylmaleate + H2O | cytosol | 4.2.1.33 | WP_007059933.1 and WP_007059934.1 | -
THRD_L: L-threonine deaminase | L-Threonine → 2-Oxobutanoate + Ammonium | cytosol | 4.3.1.19 | WP_007059119.1 or WP_007064161.1 | -
ACHBS: 2-aceto-2-hydroxybutanoate synthase | 2-Oxobutanoate + H+ + Pyruvate → (S)-2-Aceto-2-hydroxybutanoate + CO2 | cytosol | 2.2.1.6 | (WP_007059931.1 and WP_034826961.1) or (WP_007060302.1 and WP_034826961.1) or (WP_007061396.1 and WP_034826961.1) | -
KARA2: Ketol-acid reductoisomerase (2-Acetolactate) | (S)-2-Aceto-2-hydroxybutanoate + H+ + NADPH ⇌ (R)-2,3-Dihydroxy-3-methylpentanoate + NADP+ | cytosol | 1.1.1.86 | WP_007059936.1 or WP_007061397.1 | -
DHAD2: Dihydroxy-acid dehydratase (2,3-dihydroxy-3-methylpentanoate) | (R)-2,3-Dihydroxy-3-methylpentanoate → (S)-3-Methyl-2-oxopentanoate + H2O | cytosol | 4.2.1.9 | WP_007060838.1 | -